Oxidative phosphorylation in Kitasatospora viridis

Class: Energy metabolism. Proteins placed by automatic annotation (unreviewed entries).

Member: cytochrome-c oxidase (EC 7.1.1.9). Genes: FHX73_11252 (A0A561UAV2), FHX73_114274 (A0A561UM25)
  4 Fe(II)-[cytochrome c] + O2 + 8 H(+)(in) = 4 Fe(III)-[cytochrome c] + 2 H2O + 4 H(+)(out) [RHEA:11436]
